Organism: Kluyvera genomosp. 3. Proteins placed by automatic annotation (unreviewed entries).

Member: D-alanine--D-alanine ligase (EC 6.3.2.4). Genes: ddlA (GY169_18300, A0A6G9RP83), ddl (GY169_19545, A0A6G9RPK6)
  2 D-alanine + ATP = D-alanyl-D-alanine + ADP + phosphate + H(+) [RHEA:11224]
Member: UDP-N-acetylmuramate dehydrogenase (EC 1.3.1.98). Genes: murB (GY169_22320, A0A6G9RRN5)
  UDP-N-acetyl-alpha-D-muramate + NADP(+) = UDP-N-acetyl-3-O-(1-carboxyvinyl)-alpha-D-glucosamine + NADPH + H(+) [RHEA:12248]
Member: glutamate racemase (EC 5.1.1.3). Genes: murI (GY169_22805, A0A6G9RT32)
  L-glutamate = D-glutamate [RHEA:12813]
Member: UDP-N-acetylmuramoyl-L-alanine--D-glutamate ligase (EC 6.3.2.9). Genes: murD (GY169_19565, A0A6G9RPL3)
  UDP-N-acetyl-alpha-D-muramoyl-L-alanine + D-glutamate + ATP = UDP-N-acetyl-alpha-D-muramoyl-L-alanyl-D-glutamate + ADP + phosphate + H(+) [RHEA:16429]
Member: UDP-N-acetylglucosamine 1-carboxyvinyltransferase (EC 2.5.1.7). Genes: murA (GY169_03025, A0A6G9RHT9)
  phosphoenolpyruvate + UDP-N-acetyl-alpha-D-glucosamine = UDP-N-acetyl-3-O-(1-carboxyvinyl)-alpha-D-glucosamine + phosphate [RHEA:18681]
Member: UDP-N-acetylmuramate--L-alanine ligase (EC 6.3.2.8). Genes: murC (GY169_19550, A0A248KJY4)
  UDP-N-acetyl-alpha-D-muramate + L-alanine + ATP = UDP-N-acetyl-alpha-D-muramoyl-L-alanine + ADP + phosphate + H(+) [RHEA:23372]
Member: UDP-N-acetylmuramoyl-L-alanyl-D-glutamate--2,6-diaminopimelate ligase (EC 6.3.2.13). Genes: murE (GY169_19580, A0A248KKR7)
  UDP-N-acetyl-alpha-D-muramoyl-L-alanyl-D-glutamate + meso-2,6-diaminopimelate + ATP = UDP-N-acetyl-alpha-D-muramoyl-L-alanyl-gamma-D-glutamyl-meso-2,6-diaminopimelate + ADP + phosphate + H(+) [RHEA:23676]
Member: peptidoglycan glycosyltransferase (EC 2.4.99.28). Genes: mrcA (GY169_02165, A0A6G9RHD1), mtgA (GY169_02935, A0A6G9RHL3), pbpC (GY169_06065, A0A6G9RKU4), mrdB (GY169_17060, A0A6G9RN82), mrcB (GY169_19235, A0A6G9RQ06), ftsW (GY169_19560, A0A6G9RSD7)
  [GlcNAc-(1->4)-Mur2Ac(oyl-L-Ala-gamma-D-Glu-L-Lys-D-Ala-D-Ala)](n)-di-trans,octa-cis-undecaprenyl diphosphate + beta-D-GlcNAc-(1->4)-Mur2Ac(oyl-L-Ala-gamma-D-Glu-L-Lys-D-Ala-D-Ala)-di-trans,octa-cis-undecaprenyl diphosphate = [GlcNAc-(1->4)-Mur2Ac(oyl-L-Ala-gamma-D-Glu-L-Lys-D-Ala-D-Ala)](n+1)-di-trans,octa-cis-undecaprenyl diphosphate + di-trans,octa-cis-undecaprenyl diphosphate + H(+) [RHEA:23708]
Member: UDP-N-acetylmuramoyl-tripeptide--D-alanyl-D-alanine ligase (EC 6.3.2.10). Genes: murF (GY169_19575, A0A6G9RPW1)
  D-alanyl-D-alanine + UDP-N-acetyl-alpha-D-muramoyl-L-alanyl-gamma-D-glutamyl-meso-2,6-diaminopimelate + ATP = UDP-N-acetyl-alpha-D-muramoyl-L-alanyl-gamma-D-glutamyl-meso-2,6-diaminopimeloyl-D-alanyl-D-alanine + ADP + phosphate + H(+) [RHEA:28374]
Member: phospho-N-acetylmuramoyl-pentapeptide-transferase (EC 2.7.8.13). Genes: mraY (GY169_19570, A0A6G9RSV2)
  UDP-N-acetyl-alpha-D-muramoyl-L-alanyl-gamma-D-glutamyl-meso-2,6-diaminopimeloyl-D-alanyl-D-alanine + di-trans,octa-cis-undecaprenyl phosphate = di-trans,octa-cis-undecaprenyl diphospho-N-acetyl-alpha-D-muramoyl-L-alanyl-D-glutamyl-meso-2,6-diaminopimeloyl-D-alanyl-D-alanine + UMP [RHEA:28386]
Member: undecaprenyldiphospho-muramoylpentapeptide beta-N-acetylglucosaminyltransferase (EC 2.4.1.227). Genes: murG (GY169_19555, A0A6G9RQ69)
  di-trans,octa-cis-undecaprenyl diphospho-N-acetyl-alpha-D-muramoyl-L-alanyl-D-glutamyl-meso-2,6-diaminopimeloyl-D-alanyl-D-alanine + UDP-N-acetyl-alpha-D-glucosamine = di-trans,octa-cis-undecaprenyl diphospho-[N-acetyl-alpha-D-glucosaminyl-(1->4)]-N-acetyl-alpha-D-muramoyl-L-alanyl-D-glutamyl-meso-2,6-diaminopimeloyl-D-alanyl-D-alanine + UDP + H(+) [RHEA:31227]
Other members. Genes: GY169_12775 (A0A248KHZ8), ftsI (GY169_19585, A0A248KJW8), GY169_18850 (A0A248KK72), mrdA (GY169_17055, A0A248KKR0), ldtA (GY169_08625, A0A6G9RIT7), dacD (GY169_08565, A0A6G9RKR7), mrdA (GY169_09295, A0A6G9RKZ5), GY169_13030 (A0A6G9RLQ6), murJ (GY169_14745, A0A6G9RM07), ldtD (GY169_15620, A0A6G9RMT3), dacC (GY169_16120, A0A6G9RMU3), ftsI (GY169_12965, A0A6G9RMX8), dacA (GY169_17070, A0A6G9RNV1), ldtB (GY169_16265, A0A6G9RQN8)

Pathway: peptidoglycan biosynthesis (cell wall biogenesis) in Kluyvera genomosp. 3.
